One subsystem of EMBL GEMs Noviherbaspirillum autotrophicum TSA66, a genome-scale metabolic model of Noviherbaspirillum autotrophicum TSA66: 4 reactions and 2 genes.
The model file names no subsystems; reactions are grouped by the subsystem or pathway that their identifiers have in BiGG, VMH, KEGG or MetaCyc, so a group may be only a fragment of its pathway.

1. DCMP deaminase, EC 3.5.4.12
   DCMP + H+ + H2O ⇌ DUMP + Ammonium  (cytosol)

2. DCTP deaminase, EC 3.5.4.13
   CTP + H+ + H2O → Ammonium + UTP  (cytosol)
   Genes: WP_040042357.1

3. Nucleoside-triphosphatase (UTP), EC 3.6.1.5
   H2O + UTP → H+ + Phosphate + UDP  (cytosol)
   Genes: WP_040040451.1

4. Uridine kinase (ITP:Uridine), EC 2.7.1.48
   ITP + Uridine → H+ + IDP + UMP  (cytosol)

Subsystem: Pyrimidine metabolism